Organism: Oropetium thomaeum
Source: MapMan bin assignment (PLAZA 5.0)

Genes assigned to this bin (2):
- Ot_Chr1_g19929
- Ot_Chr9_g23284

MapMan bin: Protein homeostasis > ubiquitin-proteasome system > N-degron pathways > Pro/N-degron pathway > GID ubiquitination complex > component GID7
Identifier: 19.2.1.3.1.7
Parent bin: Protein homeostasis > ubiquitin-proteasome system > N-degron pathways > Pro/N-degron pathway > GID ubiquitination complex
